Malonyl-CoA biosynthesis in Nitrococcus mobilis Nb-231

Class: Lipid metabolism. Proteins placed by automatic annotation (unreviewed entries).

Sub-pathway: malonyl-CoA from acetyl-CoA
Step 1 of 1: biotin carboxylase (EC 6.3.4.14). Genes: NB231_11339 (A4BP25)
  N(6)-biotinyl-L-lysyl-[protein] + hydrogencarbonate + ATP = N(6)-carboxybiotinyl-L-lysyl-[protein] + ADP + phosphate + H(+) [RHEA:13501]
Step 1 of 1: acetyl-CoA carboxytransferase (EC 2.1.3.15). Genes: accD (NB231_00964, A4BRV8), accA (NB231_01364, A4BS38)
  N(6)-carboxybiotinyl-L-lysyl-[protein] + acetyl-CoA = N(6)-biotinyl-L-lysyl-[protein] + malonyl-CoA [RHEA:54728]
